Organism: Mycolicibacterium agri. Proteins placed by automatic annotation (unreviewed entries).

Other members. Genes: pgsA (CQY20_19220, A0A2A7MXF4), CQY20_14295 (A0A2A7N2X4)

Pathway: phospholipid metabolism (lipid metabolism) in Mycolicibacterium agri.
